NADH dehydrogenase in Kingella kingae NCTC10529

Genome GCF_900475905.1 (Betaproteobacteria); 14 of 15 orthologous groups present.

- NuoB, NADH:ubiquinone oxidoreductase 20 kD subunit (chain B) or related Fe-S oxidoreductase (COG0377; EC 7.1.1.2): DQN52_RS02655 (WP_003787993.1, 159 aa)
- NuoD, NADH:ubiquinone oxidoreductase 49 kD subunit (chain D) (COG0649; EC 7.1.1.2): DQN52_RS02665 (WP_003787991.1, 418 aa)
- NuoK, NADH:ubiquinone oxidoreductase subunit 11 or 4L (chain K) (COG0713; EC 7.1.1.2): DQN52_RS02705 (WP_003787972.1, 101 aa)
- NuoA, NADH:ubiquinone oxidoreductase subunit 3 (chain A) (COG0838; EC 7.1.1.2): DQN52_RS02650 (WP_003787996.1, 122 aa)
- NuoJ, NADH:ubiquinone oxidoreductase subunit 6 (chain J) (COG0839; EC 7.1.1.2): DQN52_RS02700 (WP_003787974.1, 215 aa)
- NuoC, NADH:ubiquinone oxidoreductase 27 kD subunit (chain C) (COG0852; EC 7.1.1.2): DQN52_RS02660 (WP_003787992.1, 195 aa)
- NuoH, NADH:ubiquinone oxidoreductase subunit 1 (chain H) (COG1005; EC 7.1.1.2): DQN52_RS02685 (WP_003787982.1, 358 aa)
- NuoN, NADH:ubiquinone oxidoreductase subunit 2 (chain N) (COG1007; EC 7.1.1.2): DQN52_RS02735 (WP_003787960.1, 485 aa)
- NuoM, NADH:ubiquinone oxidoreductase subunit 4 (chain M) (COG1008; EC 7.1.1.2): DQN52_RS02730 (WP_003787963.1, 505 aa)
- NuoL, Membrane H+-translocase/NADH:ubiquinone oxidoreductase subunit 5 (chain L)/Multisubunit Na+/H+ antiporter, MnhA subunit (COG1009; EC 7.1.1.2): DQN52_RS02720 (WP_003787966.1, 671 aa)
- NuoG, NADH dehydrogenase/NADH:ubiquinone oxidoreductase 75 kD subunit (chain G) (COG1034; EC 7.1.1.2): DQN52_RS02680 (WP_003787984.1, 749 aa)
- NuoI, Formate hydrogenlyase subunit 6/NADH:ubiquinone oxidoreductase 23 kD subunit (chain I) (COG1143; EC 7.1.1.2): DQN52_RS02695 (WP_003787977.1, 159 aa), DQN52_RS02770 (WP_003787949.1, 83 aa)
- NuoF, NADH:ubiquinone oxidoreductase, NADH-binding 51 kD subunit (chain F) (COG1894; EC 7.1.1.2): DQN52_RS02675 (WP_003787987.1, 433 aa)
- NuoE, NADH:ubiquinone oxidoreductase 24 kD subunit (chain E) (COG1905; EC 7.1.1.2): DQN52_RS02670 (WP_003787988.1, 157 aa)
Not found in this genome: NDUFA12 (COG3761)
